Multi-process regulation > G-protein-dependent signalling > heterotrimeric G-protein complex > component gamma
Oryza sativa ssp. japonica, MapMan bin assignment (PLAZA 5.0)

Identifier: 27.9.2.4
Parent bin: Multi-process regulation > G-protein-dependent signalling > heterotrimeric G-protein complex

Genes assigned to this bin (5):
- LOC107278176 (guanine nucleotide-binding protein subunit gamma 2-like)
- LOC4333518 (guanine nucleotide-binding protein subunit gamma 1-like)
- LOC4345752 (guanine nucleotide-binding protein subunit gamma 4-like)
- LOC4347178 (guanine nucleotide-binding protein subunit gamma 4-like)
- LOC9269602 (guanine nucleotide-binding protein subunit gamma 4-like)
